# Phosphonate and phosphinate metabolism - Clostridium cadaveris
KEGG pathway ccaa00440
Organism: Clostridium cadaveris (Prokaryotes > Bacteria > Clostridia > Clostridium)
Genes are placed on KEGG's reference pathway by orthology. The organism may not use every step.
Class: Metabolism > Metabolism of other amino acids

Natural products containing carbon-phosphorous bonds, so-called C-P compounds, are derivatives of phosphonate and phosphinate with substitution of alkyl group for hydrogen of phosphorus-hydrogen bonds. C-P compounds have been found in many organisms, but only protists and bacteria, mostly Actinobacteria, have biosynthetic capacity. A common reaction in the biosynthetic pathway is C-P bond forming reaction from phosphoenolpyruvate (PEP) to phosphonopyruvate (PnPy) catalyzed by PEP phosphomutase. 2-Aminoethylphosphonate (AEP) is the most abundant C-P compound in the natural world. AEP derivatives include phosphonoprotein, phosphonoglycan, and phosphonolipid. Other known C-P compounds are bioactive substances used in medicine (antibiotics) and agriculture (herbicide) such as fosfomycin, FR-33289, rhizocticin, and bialaphos.

## Reactions
  Phosphoenolpyruvate <=> 3-Phosphonopyruvate (R00661, EC 5.4.2.9). Catalysed by phosphoenolpyruvate phosphomutase / 2-hydroxyethylphosphonate cytidylyltransferase: aepX (KQH81_02885).
  3-Phosphonopyruvate => Phosphonoacetaldehyde. 3-Phosphonopyruvate <=> Phosphonoacetaldehyde + CO2 (R04053, EC 4.1.1.82). Catalysed by phosphonopyruvate decarboxylase: aepY (KQH81_02880).
  2-Aminoethylphosphonate => Phosphonoacetaldehyde. 2-Aminoethylphosphonate + Pyruvate <=> Phosphonoacetaldehyde + L-Alanine (R04152, EC 2.6.1.37). Catalysed by 2-aminoethylphosphonate-pyruvate transaminase: KQH81_02875.
